L-tyrosine biosynthesis in Vibrio hepatarius

Class: Amino-acid biosynthesis. Proteins placed by automatic annotation (unreviewed entries).

Sub-pathway: (4-hydroxyphenyl)pyruvate from prephenate (NAD(+) route)
Step 1 of 1: prephenate dehydrogenase (EC 1.3.1.12); chorismate mutase (EC 5.4.99.5). Genes: tyrA (AKJ31_16605, A0A0M0HWM3)
  prephenate + NAD(+) = 3-(4-hydroxyphenyl)pyruvate + CO2 + NADH [RHEA:13869]
  chorismate = prephenate [RHEA:13897]
